Organism: Devosia soli. Proteins placed by automatic annotation (unreviewed entries).

Other members. Genes: GGR20_000724 (A0A7W6IK42)

Pathway: nitrate reduction (assimilation) (nitrogen metabolism) in Devosia soli.
